Organism: Marinicauda salina. Proteins placed by automatic annotation (unreviewed entries).

Sub-pathway: heme O from protoheme
Step 1 of 1: heme o synthase (EC 2.5.1.141). Genes: ctaB (DDZ18_08355, A0A2U2BUK0)
  heme b + (2E,6E)-farnesyl diphosphate + H2O = Fe(II)-heme o + diphosphate [RHEA:28070]

Pathway: heme O biosynthesis (porphyrin-containing compound metabolism) in Marinicauda salina.
